UDP-alpha-D-glucuronate biosynthesis in Halosimplex carlsbadense 2-9-1

Class: Nucleotide-sugar biosynthesis. Proteins placed by automatic annotation (unreviewed entries).

Sub-pathway: UDP-alpha-D-glucuronate from UDP-alpha-D-glucose
Step 1 of 1: UDP-glucose 6-dehydrogenase (EC 1.1.1.22). Genes: C475_01137 (M0D441)
  UDP-alpha-D-glucose + 2 NAD(+) + H2O = UDP-alpha-D-glucuronate + 2 NADH + 3 H(+) [RHEA:23596]
